One subsystem of Gut microbiome atlas model msp_0407, a genome-scale metabolic model of unclassified Gemmiger (metagenomic species pangenome msp_0407): 5 reactions.
The model file names no subsystems; reactions are grouped by the subsystem or pathway that their identifiers have in BiGG, VMH, KEGG or MetaCyc, so a group may be only a fragment of its pathway.

1. N-Formylanthranilate amidohydrolase, EC 3.5.1.9
   H2O + Formylanthranilate <=> Formate + H+ + Anthranilate  (cytosol)

2. N-Formyl-L-kynurenine amidohydrolase, EC 3.5.1.9
   H2O + N-Formylkynurenine <=> Formate + H+ + L-Kynurenine  (cytosol)

3. Aryl-formylamine amidohydrolase, EC 3.5.1.9
   H2O + 5-Hydroxy-N-formylkynurenine <=> Formate + H+ + 5-Hydroxykynurenine  (cytosol)

4. 3-Indoleacetonitrile aminohydrolase, EC 3.5.5.1
   2 H2O + 3-Indoleacetonitrile <=> NH3 + Indoleacetate  (cytosol)

5. 2-Amino-3-carboxymuconate semialdehyde carboxy-lyase, EC 4.1.1.45
   2 H+ + 2-Amino-3-carboxymuconate semialdehyde <=> CO2 + 2-Aminomuconate semialdehyde  (cytosol)

Subsystem: Tryptophan metabolism